Exchange and demand reactions in Paracoccus zeaxanthinifaciens ATCC 21588
Subsystem of EMBL GEMs Paracoccus zeaxanthinifaciens ATCC 21588, a genome-scale metabolic model of Paracoccus zeaxanthinifaciens ATCC 21588. It holds 157 reactions.

Boundary reactions, extracellular space, both ways: D-Glucose; H2O; H+; 2-Phosphoglycolate; L-Leucine; 3'-AMP; 3'-cmp; 3'-GMP; 3-Oxoadipate; 3'-UMP; 4-Hydroxybenzoate; L-Alanine; Chloride; Dextrin; L Arabinitol; Acetoacetate; Acetaldehyde; Acetate; Choline; Phosphate; Ammonium; Adenine; L-Malate; L-Asparagine; D-Alanine; L-Glutamine; Glycine; L-Arginine; Allantoin; Cys-Gly; Maltose; D Arabinose; Fe3+; L-Lysine; Ornithine; L-Aspartate; Arsenite; Arsenate; Potassium; L-Proline; Methanol; Butanesulfonate; Butyrate (n-C4:0); Benzoate; Calcium; Citrate; Magnesium; Mn2+; Co2+; Zinc; Succinate; Formate; Oxalate; CO2; Coprogen; Coprogen unloaded (no Fe(III)); Cu2+; O2; L-Glutamate; Decanoate (n-C10:0); D-Lactate; Deoxyribose; D-Serine; 1-deoxy-D-xylulose; D-Galacturonate; Ethanolamine; Ethanesulfonate; Ethanol; H2; Fe2+; Formamide; D-Fructose; L-Fucose; Fumarate; Sn-Glycero-3-phosphocholine; D-Galactonate; D Galactarate; D-Galactarate; Galactitol; Reduced glutathione; D-Gluconate; D-Glucuronate; Glycerol 3-phosphate; Glycine betaine; Glycerol 2-phosphate; Glycolate; Glycerol; Guanine; Hydrogen sulfide; 3-hydroxycinnamic acid; Hexanesulfonate; L-Histidine; 4-Hydroxyphenylacetate; 3-(3-hydroxy-phenyl)propionate; Hypoxanthine; Taurine; Indole 3 acetaldehyde; L-Isoleucine; Myo-Inositol; Isethionic acid; KDO(2)-lipid IV(A); L-Lactate; D-Malate; Maltoheptaose; Two linked disacharide pentapeptide murein units (uncrosslinked, middle of chain); Two disacharide linked murein units, pentapeptide crosslinked tetrapeptide (A2pm->D-ala) (middle of chain); Three disacharide linked murein units (pentapeptide crosslinked tetrapeptide (A2pm->D-ala) tetrapeptide corsslinked tetrapeptide (A2pm->D-ala)) (middle of chain); Two disacharide linked murein units, tetrapeptide corsslinked tetrapeptide (A2pm->D-ala) (middle of chain); Three disacharide linked murein units (tetrapeptide crosslinked tetrapeptide (A2pm->D-ala) & tetrapeptide corsslinked tetrapeptide (A2pm->D-ala)) (middle of chain); Two linked disacharide pentapeptide and tetrapeptide murein units (uncrosslinked, middle of chain); Two linked disacharide tetrapeptide murein units (uncrosslinked, middle of chain); Two linked disacharide tetrapeptide and tripeptide murein units (uncrosslinked, middle of chain); Two linked disacharide pentapeptide and tripeptide murein units (uncrosslinked, middle of chain); Melibiose; L-Methionine; Molybdate; Methanesulfonate; NMN; Nitrite; N Ribosylnicotinamide C11H15N2O5; Nitrate; Nitric oxide; Undecaprenyl diphosphate galactose-rhamnose-mannose-abequose-acetyl; Octanoate (n-C8:0); Phenylacetic acid; Phthiocerol dimycocerosate A (Mtb); Propionate (n-C3:0); L-Prolinylglycine; Putrescine; Pyruvate; Sulfate; L-Valine; Raffinose; Ribitol; Spermidine; D-Ribose; Shikimate; Sulfite; Sulfur; Sucrose; Sulfoacetate; D-tartrate; L-tartrate; Thiamin; Toluene; Thiosulfate; Uracil; Xanthine; D-Xylose.

Boundary reactions, cytosol, leaves the system: 2-Octaprenyl-6-hydroxyphenol; P-Cresol; 4-Hydroxy-benzyl alcohol; 5'-deoxyribose; Bis-molybdopterin guanine dinucleotide; Heme O; Lipoate (protein bound); Siroheme.